Protoporphyrin-IX biosynthesis in Andalucia godoyi

Class: Porphyrin-containing compound metabolism. Proteins placed by automatic annotation (unreviewed entries).

Sub-pathway: protoporphyrin-IX from protoporphyrinogen-IX
Step 1 of 1: protoporphyrinogen oxidase (EC 1.3.3.4). Genes: ANDGO_01225 (A0A8K0AHC5)
  protoporphyrinogen IX + 3 O2 = protoporphyrin IX + 3 H2O2 [RHEA:25576]

Not placed at a step:
Other members. Genes: ANDGO_01221 (A0A8K0F410)
